Lysine biosynthesis - Occallatibacter riparius
KEGG pathway orp00300
Organism: Occallatibacter riparius (Prokaryotes > Bacteria > Acidobacteriota > Occallatibacter)
The steps and any description are KEGG's general ones. This genome's genes are matched to them by orthology.
Only part of this genome's gene assignments is listed here.
Class: Metabolism > Amino acid metabolism

[Lysine biosynthesis, DAP dehydrogenase pathway, aspartate => lysine (module M00526, partly present)]
1. L-Aspartate => 4-Phospho-L-aspartate. ATP + L-Aspartate <=> ADP + 4-Phospho-L-aspartate (R00480, EC 2.7.2.4). Catalysed by aspartate kinase: lysC (MOP44_25040).
2. 4-Phospho-L-aspartate => L-Aspartate 4-semialdehyde. L-Aspartate 4-semialdehyde + Orthophosphate + NADP+ <=> 4-Phospho-L-aspartate + NADPH + H+ (R02291, EC 1.2.1.11). Catalysed by aspartate-semialdehyde dehydrogenase: asd (MOP44_25035).
3. L-Aspartate 4-semialdehyde => (2S,4S)-4-Hydroxy-2,3,4,5-tetrahydrodipicolinate. L-Aspartate 4-semialdehyde + Pyruvate <=> (2S,4S)-4-Hydroxy-2,3,4,5-tetrahydrodipicolinate + H2O (R10147, EC 4.3.3.7). Catalysed by 4-hydroxy-tetrahydrodipicolinate synthase: dapA (MOP44_25065).
4. (2S,4S)-4-Hydroxy-2,3,4,5-tetrahydrodipicolinate => 2,3,4,5-Tetrahydrodipicolinate. Reaction R04198 or R04199.
5. 2,3,4,5-Tetrahydrodipicolinate => L-2-Amino-6-oxoheptanedioate. L-2-Amino-6-oxoheptanedioate <=> 2,3,4,5-Tetrahydrodipicolinate + H2O (R04336). Non-enzymatic.
6. L-2-Amino-6-oxoheptanedioate <=> meso-2,6-Diaminoheptanedioate. Reaction R02755.
7. meso-2,6-Diaminoheptanedioate => L-Lysine. meso-2,6-Diaminoheptanedioate <=> L-Lysine + CO2 (R00451, EC 4.1.1.20). Catalysed by diaminopimelate decarboxylase: lysA (MOP44_18800).

[Further reactions]
meso-2,6-Diaminoheptanedioate => UDP-N-acetylmuramoyl-L-alanyl-gamma-D-glutamyl-meso-2,6-diaminopimelate. ATP + UDP-N-acetylmuramoyl-L-alanyl-D-glutamate + meso-2,6-Diaminoheptanedioate <=> ADP + Orthophosphate + UDP-N-acetylmuramoyl-L-alanyl-gamma-D-glutamyl-meso-2,6-diaminopimelate (R02788, EC 6.3.2.13). Catalysed by UDP-N-acetylmuramoyl-L-alanyl-D-glutamate--2,6-diaminopimelate ligase: MOP44_15805.
